Organism: Musa acuminata
Source: MapMan bin assignment (PLAZA 5.0)

Genes assigned to this bin (2):
- Ma02_g08100
- Ma06_g29280

MapMan bin: Cellular respiration > oxidative phosphorylation > NADH dehydrogenase complex > non-core modules > component CAL
Identifier: 2.4.1.4.11
Parent bin: Cellular respiration > oxidative phosphorylation > NADH dehydrogenase complex > non-core modules
